Organism: Micromonas commoda
Source: MapMan bin assignment (PLAZA 5.0)

Genes assigned to this bin (1):
- MCO07G292

MapMan bin: Lipid metabolism > glycerolipid biosynthesis > phosphatidylethanolamine > mitochondrial phosphatidylserine decarboxylation pathway > membrane juxtaposition-dependent route > MICOS complex > component DGS1
Identifier: 5.2.4.3.2.1.3
Parent bin: Lipid metabolism > glycerolipid biosynthesis > phosphatidylethanolamine > mitochondrial phosphatidylserine decarboxylation pathway > membrane juxtaposition-dependent route > MICOS complex
